Molybdopterin biosynthesis in Alteripontixanthobacter maritimus

Class: Cofactor biosynthesis. Proteins placed by automatic annotation (unreviewed entries).

Member: molybdopterin synthase (EC 2.8.1.12). Genes: moaE (HME9302_01626, A0A369QBX6)
  2 [molybdopterin-synthase sulfur-carrier protein]-C-terminal-Gly-aminoethanethioate + cyclic pyranopterin phosphate + H2O = molybdopterin + 2 [molybdopterin-synthase sulfur-carrier protein]-C-terminal Gly-Gly + 2 H(+) [RHEA:26333]
Member: molybdopterin molybdotransferase (EC 2.10.1.1). Genes: moeA (HME9302_01222, A0A369Q544)
  adenylyl-molybdopterin + molybdate = Mo-molybdopterin + AMP + H(+) [RHEA:35047]
Member: GTP 3',8-cyclase (EC 4.1.99.22). Genes: moaA (HME9302_01628, A0A369Q6C2)
  GTP + AH2 + S-adenosyl-L-methionine = (8S)-3',8-cyclo-7,8-dihydroguanosine 5'-triphosphate + 5'-deoxyadenosine + L-methionine + A + H(+) [RHEA:49576]
Member: cyclic pyranopterin monophosphate synthase (EC 4.6.1.17). Genes: moaC (HME9302_01221, A0A369Q6B6)
  (8S)-3',8-cyclo-7,8-dihydroguanosine 5'-triphosphate = cyclic pyranopterin phosphate + diphosphate [RHEA:49580]
Other members. Genes: HME9302_01297 (A0A369QCU0)
